16S rRNA modification in Mycobacterium leprae TN

Genome GCF_000195855.1 (Actinomycetota); 9 of 16 orthologous groups present.

- RsmA, 16S rRNA A1518 and A1519 N6-dimethyltransferase RsmA/KsgA/DIM1 (COG0030; EC 2.1.1.182): ML_RS01215 (WP_010907624.1, 306 aa)
  adenosine(1518)/adenosine(1519) in 16S rRNA + 4 S-adenosyl-L-methionine = N(6)-dimethyladenosine(1518)/N(6)-dimethyladenosine(1519) in 16S rRNA + 4 S-adenosyl-L-homocysteine + 4 H(+)
- RsmD, 16S rRNA G966 N2-methylase RsmD (COG0742; EC 2.1.1.171): ML_RS08470 (WP_064430360.1, 184 aa)
  guanosine(966) in 16S rRNA + S-adenosyl-L-methionine = N(2)-methylguanosine(966) in 16S rRNA + S-adenosyl-L-homocysteine + H(+)
- RsmE, 16S rRNA U1498 N3-methylase RsmE (COG1385; EC 2.1.1.193): ML_RS03160 (WP_010907843.1, 257 aa)
  uridine(1498) in 16S rRNA + S-adenosyl-L-methionine = N(3)-methyluridine(1498) in 16S rRNA + S-adenosyl-L-homocysteine + H(+)
- RsmG, 16S rRNA G527 N7-methylase RsmG (COG0357; EC 2.1.1.170): ML_RS13835 (WP_010909047.1, 248 aa)
  guanosine(527) in 16S rRNA + S-adenosyl-L-methionine = N(7)-methylguanosine(527) in 16S rRNA + S-adenosyl-L-homocysteine
- RmsH, 16S rRNA C1402 N4-methylase RsmH (COG0275; EC 2.1.1.199): ML_RS04570 (WP_172591957.1, 340 aa)
  cytidine(1402) in 16S rRNA + S-adenosyl-L-methionine = N(4)-methylcytidine(1402) in 16S rRNA + S-adenosyl-L-homocysteine + H(+)
- RsmI, 16S rRNA C1402 (ribose-2'-O) methylase RsmI (COG0313; EC 2.1.1.198): ML_RS00965 (WP_010907590.1, 281 aa)
  cytidine(1402) in 16S rRNA + S-adenosyl-L-methionine = 2'-O-methylcytidine(1402) in 16S rRNA + S-adenosyl-L-homocysteine + H(+)
- RimM, 16S rRNA maturation factor RimM (COG0806): ML_RS08190 (WP_041323871.1, 172 aa)
- RsuA, 16S rRNA U516 or 23S rRNA U2605 pseudouridylate synthase RsuA (COG1187; EC 5.4.99.19): ML_RS06890 (WP_010908299.1, 257 aa)
  uridine(516) in 16S rRNA = pseudouridine(516) in 16S rRNA
- YbeY, 16S rRNA maturation RNase YbeY (COG0319): ML_RS03170 (WP_010907845.1, 178 aa)
Not found in this genome: RsmB (COG0144), RsmC (COG2813), IMP4 (COG2136), Nop10 (COG2260), Tsr3 (COG2042), GAR1 (COG3277), RlmE (COG0293)
